L-valine biosynthesis in Methylotenera mobilis JLW8

Class: Amino-acid biosynthesis. Proteins placed by automatic annotation (unreviewed entries).

Sub-pathway: L-valine from pyruvate
Step 1 of 4: acetolactate synthase (EC 2.2.1.6). Genes: Mmol_0617 (C6WUC8), Mmol_0618 (C6WUC9)
  2 pyruvate + H(+) = (2S)-2-acetolactate + CO2 [RHEA:25249]
Step 2 of 4: ketol-acid reductoisomerase (NADP(+)) (EC 1.1.1.86); ketol-acid reductoisomerase [NAD(P)(+)] (EC 1.1.1.383). Genes: ilvC (Mmol_0616, C6WUC7)
  (2R)-2,3-dihydroxy-3-methylbutanoate + NADP(+) = (2S)-2-acetolactate + NADPH + H(+) [RHEA:22068]
  (2R,3R)-2,3-dihydroxy-3-methylpentanoate + NADP(+) = (S)-2-ethyl-2-hydroxy-3-oxobutanoate + NADPH + H(+) [RHEA:13493]
Step 3 of 4: dihydroxy-acid dehydratase (EC 4.2.1.9). Genes: ilvD (Mmol_0396, C6WTI4)
  (2R)-2,3-dihydroxy-3-methylbutanoate = 3-methyl-2-oxobutanoate + H2O [RHEA:24809]
  (2R,3R)-2,3-dihydroxy-3-methylpentanoate = (S)-3-methyl-2-oxopentanoate + H2O [RHEA:27694]
Step 4 of 4: branched-chain-amino-acid transaminase (EC 2.6.1.42). Genes: ilvE (Mmol_1879, C6WXY3)
  L-valine + 2-oxoglutarate = 3-methyl-2-oxobutanoate + L-glutamate [RHEA:24813]
  L-isoleucine + 2-oxoglutarate = (S)-3-methyl-2-oxopentanoate + L-glutamate [RHEA:24801]
  L-leucine + 2-oxoglutarate = 4-methyl-2-oxopentanoate + L-glutamate [RHEA:18321]
